CMP-3-deoxy-D-manno-octulosonate biosynthesis in Zoogloea dura

Class: Nucleotide-sugar biosynthesis. Proteins placed by automatic annotation (unreviewed entries).

Sub-pathway: CMP-3-deoxy-D-manno-octulosonate from 3-deoxy-D-manno-octulosonate and CTP
Step 1 of 1: 3-deoxy-manno-octulosonate cytidylyltransferase (EC 2.7.7.38). Genes: kdsB (HHL15_02640, A0A848FXG0)
  3-deoxy-alpha-D-manno-oct-2-ulosonate + CTP = CMP-3-deoxy-beta-D-manno-octulosonate + diphosphate [RHEA:23448]
